Gene list: TCP
Species: Glycine max
Database: PlantGSEA
Description: TCP Transcription Factor Gene Family

Genes (65):
- Glyma08g10350
- Glyma12g33640
- Glyma17g08760
- Glyma10g23080
- Glyma19g05910
- Glyma11g20200
- Glyma09g42140
- Glyma13g07480
- Glyma06g20660
- Glyma17g14160
- Glyma12g14200
- Glyma07g28930
- Glyma18g50370
- Glyma17g13060
- Glyma13g36840
- Glyma05g07930
- Glyma05g27370
- Glyma20g29330
- Glyma06g22240
- Glyma07g25430
- Glyma09g42120
- Glyma20g00350
- Glyma19g03810
- Glyma03g07710
- Glyma04g01940
- Glyma18g51580
- Glyma08g28690
- Glyma17g10760
- Glyma10g06510
- Glyma13g34690
- Glyma20g23700
- Glyma08g41070
- Glyma15g09910
- Glyma05g00300
- Glyma16g00580
- Glyma06g34330
- Glyma12g28970
- Glyma12g08300
- Glyma02g11780
- Glyma07g29020
- Glyma12g20160
- Glyma11g20210
- Glyma18g15410
- Glyma20g12090
- Glyma16g05840
- Glyma04g32340
- Glyma10g39140
- Glyma20g28670
- Glyma08g27150
- Glyma03g02090
- Glyma01g05410
- Glyma13g20710
- Glyma05g01130
- Glyma18g20670
- Glyma06g23410
- Glyma12g35720
- Glyma04g22460
- Glyma10g38510
- Glyma13g29160
- Glyma06g43720
- Glyma10g43190
- Glyma07g08710
- Glyma05g03610
- Glyma19g26560
- Glyma20g05140
